Ethylene biosynthesis and signaling

Organism: Ostreococcus lucimarinus
Source: Plant Reactome R-OLU-5225808

Inferred computationally, by protein orthology, from the curated rice pathway; names of forms and residue numbers follow that pathway's proteins.

Part of: Hormone signaling, transport, and metabolism
Contains the pathways:
- Ethylene biosynthesis from methionine

Participating genes (sub-pathways included) (2): OSTLU_27381, OSTLU_47517